One subsystem of Gut microbiome atlas model msp_0118, a genome-scale metabolic model of unclassified Bacteroides (metagenomic species pangenome msp_0118): 14 reactions.
The model file names no subsystems; reactions are grouped by the subsystem or pathway that their identifiers have in BiGG, VMH, KEGG or MetaCyc, so a group may be only a fragment of its pathway.

- NH3 + Doxifluridine → H2O + H+ + 5'-Deoxy-5-fluorocytidine in the cytosol. 5'-deoxy-5-fluorocytidine aminohydrolase (EC 3.5.4.5), no gene assigned.
- H2O + 2 H+ + 2-Fluoro-3-ureidopropionic acid → CO2 + NH3 + alpha-Fluoro-beta-alanine in the cytosol. alpha-fluoro-beta-ureidopropionic acid amidohydrolase (EC 3.5.1.6), no gene assigned.
- Ribose 1-phosphate + 5-FU ⇌ Phosphate + H+ + 5-Fluorouridine in the cytosol. 5-fluorouridine:phosphate alpha-D-ribosyltransferase (EC 2.4.2.3), no gene assigned.
- ATP + 5-Fluorouridine ⇌ ADP + 5-Fluorouridine monophosphate in the cytosol. ATP:5-fluorouridine 5'-phosphotransferase (EC 2.7.1.48), no gene assigned.
- PRPP + 5-FU → PPi + 5-Fluorouridine monophosphate in the cytosol. 5-fluorouridine monophosphate:diphosphate (EC 2.4.2.10), no gene assigned.
- ATP + Floxuridine → ADP + 5-Fluorodeoxyuridine monophosphate in the cytosol. ATP:5-fluorodeoxyuridine 5'-phosphotransferase (EC 2.7.1.21), no gene assigned.
- PRPP + Mercaptopurine ⇌ PPi + 6-Thioinosine 5'-monophosphate in the cytosol. 6-thioinosine 5'-monophosphate:diphosphate (EC 2.4.2.8), no gene assigned.
- H2O + NAD + 6-Thioinosine 5'-monophosphate ⇌ NADH + H+ + 6-Thioxanthine 5'-monophosphate in the cytosol. 6-thioinosine 5'-monophosphate:NAD+ oxidoreductase (EC 1.1.1.205), no gene assigned.
- PRPP + 6-Methylmercaptopurine → PPi + 6-Methylthioinosine-5'-monophosphate in the cytosol. 6-methylthiopurine 5'-monophosphate ribonucleotide:diphosphate (EC 2.4.2.8), no gene assigned.
- PRPP + Thioguanine ⇌ PPi + 6-Thioguanosine monophosphate in the cytosol. 6-thioguanosine monophosphate:diphosphate (EC 2.4.2.8), no gene assigned.
- PPi + AMP + L-Glutamate + H+ + 6-Thioguanosine monophosphate → H2O + ATP + L-Glutamine + 6-Thioxanthine 5'-monophosphate in the cytosol. 6-thioxanthine 5'-monophosphate:L-glutamine amido-ligase (EC 6.3.5.2), no gene assigned.
- Acetyl-CoA + Isoniazid → CoA + N-Acetylisoniazid in the cytosol. acetyl-CoA: isoniazid N-acetyltransferase (EC 2.3.1.5), no gene assigned.
- Acetyl-CoA + Acetylhydrazine → CoA + Diacetylhydrazine in the cytosol. acetyl-CoA:acetylhydrazine N-acetyltransferase (EC 2.3.1.5), no gene assigned.
- H2O + SN-38G → Glucuronate + SN-38 in the cytosol. SN38 glucuronide glucuronosohydrolase (EC 3.2.1.31), no gene assigned.

Subsystem: Drug metabolism - other enzymes